Clusters of the STRING functional association network
Organism: Pseudomonas parafulva
Each line gives the genes, then the name.

AIZ33443.1, motC, flhA, AIZ33453.1, AIZ33454.1, fliQ, fliP, AIZ33457.1, fliN, AIZ33459.1, AIZ33460.1, AIZ33461.1, AIZ33465.1, fliI, AIZ33467.1, AIZ33468.1, AIZ33469.1, fliE, AIZ33475.1, AIZ33476.1, AIZ33477.1, AIZ33478.1, flgL, flgK, AIZ33488.1, flgI, flgH, flgG, flgF, AIZ33493.1, AIZ33494.1, AIZ33495.1, flgB, AIZ33499.1, AIZ35362.1, AIZ35363.1 -> Flagellar assembly
flhA, AIZ33453.1, AIZ33454.1, fliQ, fliP, AIZ33457.1, fliN, AIZ33459.1, AIZ33460.1, AIZ33461.1, AIZ33465.1, fliI, AIZ33467.1, AIZ33468.1, AIZ33469.1, fliE, flgL, flgK, AIZ33488.1, flgI, flgH, flgG, flgF, AIZ33493.1, AIZ33494.1, AIZ33495.1, flgB, AIZ33499.1 -> Flagellar assembly
flhA, AIZ33453.1, AIZ33454.1, fliQ, fliP, AIZ33457.1, fliN, AIZ33459.1, AIZ33468.1, AIZ33469.1, fliE, flgL, flgK, AIZ33488.1, flgI, flgH, flgG, flgF, AIZ33493.1, AIZ33494.1, AIZ33495.1, flgB, AIZ33499.1 -> Flagellar assembly
flgL, flgK, AIZ33488.1, flgI, flgH, flgG, flgF, AIZ33493.1, AIZ33494.1, AIZ33495.1, flgB -> Flagella basal body rod protein, and Bacterial-type flagellum basal body, distal rod
flgK, AIZ33488.1, flgI, flgH, flgG -> Bacterial-type flagellum basal body, distal rod, and Bacterial-type flagellum hook
flgF, AIZ33493.1, AIZ33494.1, AIZ33495.1, flgB -> Flagella basal body rod protein
AIZ33453.1, AIZ33454.1, fliQ, fliP, AIZ33457.1 -> Bacterial-type flagellum organization
AIZ33162.1, AIZ35611.1, AIZ33439.1, AIZ33442.1, AIZ34190.1 -> PilZ domain, and Cellulose biosynthesis protein BcsQ
aat, bpt, clpA, clpS, AIZ33204.1 -> Leucyltransferase activity, and Protein unfolding
AIZ32430.1, AIZ32435.1, AIZ34357.1, AIZ34359.1, AIZ34969.1, AIZ35469.1 -> Histidine Phosphotransfer domain, and cheY-homologous receiver domain
AIZ32693.1, AIZ32694.1, AIZ32695.1, AIZ35567.1, AIZ32696.1 -> STAS domain, and Protein serine kinase activity
AIZ31513.1, AIZ31636.1, AIZ31665.1, AIZ31982.1, AIZ31993.1, AIZ32619.1, AIZ32843.1, AIZ35602.1, AIZ33556.1, AIZ33663.1, AIZ33899.1, AIZ34064.1, AIZ34066.1, AIZ34808.1, AIZ34855.1, AIZ34856.1, AIZ34857.1, AIZ34858.1, AIZ34859.1, AIZ34968.1, AIZ35303.1 -> Diguanylate cyclase, and CSS motif domain associated with EAL
AIZ31513.1, AIZ31636.1, AIZ31665.1, AIZ31982.1, AIZ31993.1, AIZ32619.1, AIZ32843.1, AIZ35602.1, AIZ33556.1, AIZ33663.1, AIZ33899.1, AIZ34064.1, AIZ34066.1, AIZ34808.1, AIZ34968.1, AIZ35303.1 -> Diguanylate cyclase activity, and Putative diguanylate phosphodiesterase
AIZ31513.1, AIZ31665.1, AIZ31982.1, AIZ31993.1, AIZ32619.1, AIZ32843.1, AIZ33663.1, AIZ34064.1, AIZ34066.1, AIZ34968.1 -> Diguanylate cyclase activity, and Putative diguanylate phosphodiesterase
AIZ31513.1, AIZ31982.1, AIZ31993.1, AIZ33663.1, AIZ34968.1 -> MASE2 domain, and Putative diguanylate phosphodiesterase
AIZ31665.1, AIZ32619.1, AIZ32843.1, AIZ34064.1, AIZ34066.1 -> Diguanylate cyclase activity, and CSS motif domain associated with EAL
AIZ34855.1, AIZ34856.1, AIZ34857.1, AIZ34858.1, AIZ34859.1 -> Mixed, incl. Ami_2, and DSBA-like thioredoxin domain
AIZ31748.1, AIZ31920.1, AIZ31921.1, AIZ33026.1, AIZ33530.1, AIZ33840.1, AIZ33841.1, AIZ34532.1, AIZ34609.1, AIZ34610.1, AIZ34790.1, AIZ34853.1, AIZ34854.1, AIZ34920.1, glnG, AIZ35220.1, AIZ35453.1 -> Mixed, incl. Bacterial regulatory protein, Fis family, and Regulation of organic acid transport
AIZ31748.1, AIZ33026.1, AIZ33530.1, AIZ34532.1, AIZ34790.1, AIZ34853.1, AIZ34854.1, AIZ34920.1, glnG, AIZ35220.1, AIZ35453.1 -> Mixed, incl. Bacterial regulatory protein, Fis family, and Protein autophosphorylation
AIZ31748.1, AIZ33530.1, AIZ34790.1, AIZ34920.1, AIZ35453.1 -> Mixed, incl. GAF domain, and DNA-directed RNA polymerase
AIZ34532.1, AIZ34853.1, AIZ34854.1, glnG, AIZ35220.1 -> Mixed, incl. Regulation of nitrogen utilization, and Protein autophosphorylation
AIZ31920.1, AIZ31921.1, AIZ33840.1, AIZ33841.1, AIZ34609.1, AIZ34610.1 -> Bacterial regulatory protein, Fis family, and Regulation of organic acid transport
AIZ31796.1, AIZ31797.1, AIZ31798.1, AIZ31883.1, AIZ31884.1, AIZ31991.1, AIZ31992.1, AIZ32001.1, AIZ32002.1, AIZ32006.1, AIZ32007.1, AIZ32154.1, AIZ32353.1, AIZ32354.1, AIZ32400.1, AIZ32401.1, AIZ32402.1, AIZ32403.1, AIZ35546.1, AIZ32404.1, AIZ32405.1, AIZ32690.1, AIZ32691.1, AIZ32841.1, AIZ32869.1, AIZ32870.1, AIZ33353.1, AIZ33354.1, AIZ35609.1, AIZ33366.1, AIZ33367.1, AIZ35610.1, AIZ33543.1, AIZ34058.1, AIZ34059.1, AIZ35643.1, AIZ34366.1, AIZ34367.1, AIZ34553.1, AIZ34554.1, AIZ34555.1, AIZ34556.1, AIZ34557.1, AIZ34634.1, AIZ34635.1, AIZ35030.1, AIZ35031.1, AIZ35032.1, AIZ35033.1, AIZ35157.1, AIZ35205.1, AIZ35206.1, AIZ35476.1 -> Mixed, incl. Two-component regulatory system, and Peptidyl-histidine modification
AIZ31796.1, AIZ31797.1, AIZ31798.1, AIZ31883.1, AIZ31884.1, AIZ31991.1, AIZ31992.1, AIZ32001.1, AIZ32002.1, AIZ32006.1, AIZ32007.1, AIZ32154.1, AIZ32353.1, AIZ32354.1, AIZ32690.1, AIZ32691.1, AIZ32869.1, AIZ32870.1, AIZ33353.1, AIZ33354.1, AIZ35609.1, AIZ33366.1, AIZ33367.1, AIZ35610.1, AIZ33543.1, AIZ34058.1, AIZ34059.1, AIZ35643.1, AIZ34366.1, AIZ34367.1, AIZ34553.1, AIZ34554.1, AIZ34555.1, AIZ34556.1, AIZ34557.1, AIZ34634.1, AIZ34635.1, AIZ35030.1, AIZ35031.1, AIZ35032.1, AIZ35033.1, AIZ35205.1, AIZ35206.1, AIZ35476.1 -> Two-component regulatory system, and Peptidyl-histidine modification
AIZ31796.1, AIZ31797.1, AIZ31798.1, AIZ31883.1, AIZ31884.1, AIZ31991.1, AIZ31992.1, AIZ32001.1, AIZ32002.1, AIZ32006.1, AIZ32007.1, AIZ32154.1, AIZ32353.1, AIZ32354.1, AIZ32690.1, AIZ32691.1, AIZ32869.1, AIZ32870.1, AIZ33353.1, AIZ33354.1, AIZ35609.1, AIZ33366.1, AIZ33367.1, AIZ35610.1, AIZ33543.1, AIZ34058.1, AIZ34059.1, AIZ35643.1, AIZ34366.1, AIZ34367.1, AIZ34634.1, AIZ34635.1, AIZ35030.1, AIZ35031.1, AIZ35032.1, AIZ35033.1, AIZ35205.1, AIZ35206.1, AIZ35476.1 -> Two-component regulatory system, and Peptidyl-histidine modification
AIZ31883.1, AIZ31884.1, AIZ32001.1, AIZ32002.1, AIZ32006.1, AIZ32007.1, AIZ32154.1, AIZ32353.1, AIZ32354.1, AIZ32690.1, AIZ32691.1, AIZ32869.1, AIZ32870.1, AIZ33353.1, AIZ33354.1, AIZ35609.1, AIZ33366.1, AIZ33367.1, AIZ35610.1, AIZ33543.1, AIZ34058.1, AIZ34059.1, AIZ35643.1, AIZ34366.1, AIZ34367.1, AIZ34634.1, AIZ34635.1, AIZ35030.1, AIZ35031.1, AIZ35032.1, AIZ35033.1, AIZ35205.1, AIZ35206.1, AIZ35476.1 -> Transcriptional regulatory protein, C terminal, and Peptidyl-histidine modification
AIZ31883.1, AIZ31884.1, AIZ32001.1, AIZ32002.1, AIZ32006.1, AIZ32007.1, AIZ32154.1, AIZ32353.1, AIZ32354.1, AIZ32690.1, AIZ32691.1, AIZ32869.1, AIZ32870.1, AIZ33353.1, AIZ33354.1, AIZ35609.1, AIZ33543.1, AIZ34058.1, AIZ34059.1, AIZ35643.1, AIZ34366.1, AIZ34367.1, AIZ34634.1, AIZ34635.1, AIZ35030.1, AIZ35205.1, AIZ35206.1, AIZ35476.1 -> Transcriptional regulatory protein, C terminal, and Peptidyl-histidine modification
AIZ31883.1, AIZ31884.1, AIZ32001.1, AIZ32002.1, AIZ32154.1, AIZ32353.1, AIZ32354.1, AIZ32690.1, AIZ32691.1, AIZ32869.1, AIZ32870.1, AIZ33543.1, AIZ34058.1, AIZ34059.1, AIZ35643.1, AIZ34366.1, AIZ34367.1, AIZ35030.1, AIZ35205.1, AIZ35206.1, AIZ35476.1 -> Mixed, incl. Transcriptional regulatory protein, C terminal, and Two-component sensor kinase N-terminal
AIZ31883.1, AIZ31884.1, AIZ32154.1, AIZ32353.1, AIZ32354.1, AIZ32869.1, AIZ32870.1, AIZ33543.1, AIZ34058.1, AIZ34059.1, AIZ34366.1, AIZ34367.1, AIZ35205.1, AIZ35206.1, AIZ35476.1 -> Transcriptional regulatory protein, C terminal, and Two-component sensor kinase N-terminal
AIZ32869.1, AIZ32870.1, AIZ34366.1, AIZ34367.1, AIZ35476.1 -> Regulation of cell adhesion, and Transcriptional regulatory protein, C terminal
hflB, AIZ31865.1, tsaD, tsaC, AIZ35368.1, AIZ35369.1, AIZ35370.1, miaA, hfq, hflX, AIZ35375.1, AIZ35376.1 -> Mixed, incl. tRNA threonylcarbamoyladenosine modification, and Prohibitin homologues
AIZ31883.1, AIZ31884.1, AIZ32154.1, AIZ33543.1, AIZ35205.1, AIZ35206.1 -> Two-component regulatory system, and Transcriptional regulatory protein, C terminal
AIZ35368.1, AIZ35370.1, miaA, hfq, hflX -> Mixed, incl. Lysin motif, and 50S ribosome-binding GTPase
AIZ34553.1, AIZ34554.1, AIZ34555.1, AIZ34556.1, AIZ34557.1 -> Mixed, incl. Putative ATP-dependant zinc protease, and Phosphate acyltransferases
AIZ32400.1, AIZ32401.1, AIZ32402.1, AIZ32403.1, AIZ35546.1 -> Peptidase propeptide and YPEB domain, and Acetyltransferase (GNAT) domain
AIZ34265.1, AIZ34266.1, AIZ34267.1, AIZ34268.1, AIZ34269.1, AIZ34270.1, AIZ34271.1, AIZ34274.1, AIZ34279.1, AIZ34280.1, AIZ34281.1, ssaR, AIZ34283.1, AIZ34284.1, AIZ34285.1, fliI-2, AIZ34287.1, AIZ34288.1, AIZ35656.1 -> Protein secretion by the type III secretion system, and Bacterial secretion system
AIZ34269.1, AIZ34274.1, AIZ34279.1, AIZ34280.1, AIZ34281.1, ssaR, AIZ34283.1, fliI-2, AIZ34287.1, AIZ34288.1 -> Type III protein secretion system complex, and Bacterial secretion system
AIZ34279.1, AIZ34280.1, AIZ34281.1, ssaR, AIZ34288.1 -> Mixed, incl. FliP family, and FHIPEP family
AIZ34265.1, AIZ34266.1, AIZ34267.1, AIZ34268.1, AIZ34270.1, AIZ34271.1 -> Mixed, incl. Flagellar assembly protein FliH, and Protein secretion by the type III secretion system
AIZ31721.1, AIZ31722.1, AIZ31723.1, AIZ31724.1, AIZ33511.1, AIZ35111.1 -> Mixed, incl. Divalent cation transporter, and PucR C-terminal helix-turn-helix domain
